A KEGG organism pathway
Organism: Culicoides brevitarsis (Eukaryotes > Animals > Insects > Diptera)
Projected from a reference pathway through KEGG orthologs, so not all of it need apply to this organism.

Reactions:
- Dolichyl phosphate D-mannose + [Protein]-L-serine => (Man)1 (Ser/Thr)1. Dolichyl phosphate D-mannose + [Protein]-L-serine <=> Dolichyl phosphate + G13027 (R07620, EC 2.4.1.109). Catalysed by dolichyl-phosphate-mannose-protein mannosyltransferase: twisted (134835111), rt (134837433).
- (GalNAc)1 (GlcNAc)1 (Man)1 (Rib-ol)1 (P)2 (Ser/Thr)1 => (GalNAc)1 (GlcNAc)1 (Man)1 (Rib-ol)2 (P)3 (Ser/Thr)1. G13093 + CDP-ribitol <=> G13094 + CMP (R12295, EC 2.7.8.-). Catalysed by fukutin-related protein: 134833516.
- (GalNAc)1 (GlcNAc)1 (Man)1 (Rib-ol)2 (Xyl)1 (P)3 (Ser/Thr)1 => (GalNAc)1 (GlcA)1 (GlcNAc)1 (Man)1 (Rib-ol)2 (Xyl)1 (P)3 (Ser/Thr)1. G13095 + UDP-D-glucuronate <=> G13096 + UDP (R12296, EC 2.4.1.-). Catalysed by beta-1,4-glucuronyltransferase 1: 134829975.

Name of this pathway: Mannose type O-glycan biosynthesis - Culicoides brevitarsis
KEGG pathway cbri00515
Class: Metabolism > Glycan biosynthesis and metabolism
